DIP2A
Organism: Equus caballus

Ligands in cell-cell communication lists:
FSTL1: listed by ConnectomeDB2025; inferred from the human pair; PMID 20054002